# Vesicle trafficking > post-Golgi trafficking > target membrane fusion > membrane fusion complexes > Qa-type SNARE components > SYP8-group component

Organism: Setaria viridis
Source: MapMan bin assignment (PLAZA 5.0)

Genes assigned to this bin (1):
- LOC117862404 (syntaxin-81)

Identifier: 22.3.5.1.1.5
Parent bin: Vesicle trafficking > post-Golgi trafficking > target membrane fusion > membrane fusion complexes > Qa-type SNARE components
